Tyrosine metabolism in Henningerozyma blattae
Subsystem of ecModel_batch_curated (Yeast-Species-GEMs, ec_Tetrapisispora_blattae_GEM), a genome-scale metabolic model of Henningerozyma blattae. It holds 52 reactions and 10 genes.

1. mitochondrial alcohol dehydrogenase, EC 1.1.1.1
   acetaldehyde + H+ + NADH → ethanol + NAD  (mitochondrion)
   Genes: I2H4U6_TETBL or I2H8S2_TETBL or I2H4U6_TETBL

2. aldehyde dehydrogenase (2-methylbutanol, NAD), EC 1.1.1.1
   2-methylbutanal + H+ + NADH → 2-methylbutanol + NAD  (mitochondrion)
   Genes: I2H4U6_TETBL or I2H8S2_TETBL or I2H4U6_TETBL

3. aldehyde dehydrogenase (2-phenylethanol, NAD), EC 1.1.1.1
   H+ + NADH + phenylacetaldehyde → 2-phenylethanol + NAD  (mitochondrion)
   Genes: I2H4U6_TETBL or I2H8S2_TETBL or I2H4U6_TETBL

4. aldehyde dehydrogenase (3-aminopropanal, NAD), EC 1.2.1.3
   3-aminopropanal + H2O + NAD → beta-alanine + 2 H+ + NADH  (cytoplasm)
   Genes: I2H8M2_TETBL

5. aldehyde dehydrogenase (isoamyl alcohol, NAD), EC 1.1.1.1
   3-methylbutanal + H+ + NADH → isoamylol + NAD  (mitochondrion)
   Genes: I2H4U6_TETBL or I2H8S2_TETBL or I2H4U6_TETBL

6. aldehyde dehydrogenase (isobutyl alcohol, NAD), EC 1.1.1.1
   H+ + isobutyraldehyde + NADH → isobutanol + NAD  (mitochondrion)
   Genes: I2H4U6_TETBL or I2H8S2_TETBL or I2H4U6_TETBL

7. aldehyde dehydrogenase (tryptophol, NAD), EC 1.1.1.1
   H+ + indol-3-ylacetaldehyde + NADH → NAD + tryptophol  (mitochondrion)
   Genes: I2H4U6_TETBL or I2H8S2_TETBL or I2H4U6_TETBL

8. aldehyde dehydrogenase (2-methylbutanol, NAD) (arm)
   2-methylbutanal + H+ + NADH → pmet_r_0166  (cytoplasm)
   Genes: I2H4U6_TETBL or I2H8S2_TETBL or I2H4U6_TETBL or I2H3Z8_TETBL

9. aldehyde dehydrogenase (2-methylbutanol, NAD) (No1)
   pmet_r_0166 + 8.0515e-06 prot_I2H4U6 → 2-methylbutanol + NAD  (cytoplasm)
   Genes: I2H4U6_TETBL

10. aldehyde dehydrogenase (2-methylbutanol, NAD) (No2)
   pmet_r_0166 + 8.0515e-06 prot_I2H8S2 → 2-methylbutanol + NAD  (cytoplasm)
   Genes: I2H8S2_TETBL

11. aldehyde dehydrogenase (2-methylbutanol, NAD) (No3)
   pmet_r_0166 + 8.0515e-06 prot_I2H3Z8 → 2-methylbutanol + NAD  (cytoplasm)
   Genes: I2H4U6_TETBL

12. aldehyde dehydrogenase (2-phenylethanol, NAD) (arm)
   H+ + NADH + phenylacetaldehyde → pmet_r_0169  (cytoplasm)
   Genes: I2H4U6_TETBL or I2H8S2_TETBL or I2H4U6_TETBL or I2H3Z8_TETBL

13. aldehyde dehydrogenase (2-phenylethanol, NAD) (No1)
   8.0515e-06 prot_I2H4U6 + pmet_r_0169 → 2-phenylethanol + NAD  (cytoplasm)
   Genes: I2H4U6_TETBL

14. aldehyde dehydrogenase (2-phenylethanol, NAD) (No2)
   8.0515e-06 prot_I2H8S2 + pmet_r_0169 → 2-phenylethanol + NAD  (cytoplasm)
   Genes: I2H8S2_TETBL

15. aldehyde dehydrogenase (2-phenylethanol, NAD) (No3)
   8.0515e-06 prot_I2H3Z8 + pmet_r_0169 → 2-phenylethanol + NAD  (cytoplasm)
   Genes: I2H4U6_TETBL

16. aldehyde dehydrogenase (isoamyl alcohol, NAD) (arm)
   3-methylbutanal + H+ + NADH → pmet_r_0179  (cytoplasm)
   Genes: I2H4U6_TETBL or I2H8S2_TETBL or I2H4U6_TETBL or I2H3Z8_TETBL

17. aldehyde dehydrogenase (isoamyl alcohol, NAD) (No1)
   8.0515e-06 prot_I2H4U6 + pmet_r_0179 → isoamylol + NAD  (cytoplasm)
   Genes: I2H4U6_TETBL

18. aldehyde dehydrogenase (isoamyl alcohol, NAD) (No2)
   8.0515e-06 prot_I2H8S2 + pmet_r_0179 → isoamylol + NAD  (cytoplasm)
   Genes: I2H8S2_TETBL

19. aldehyde dehydrogenase (isoamyl alcohol, NAD) (No3)
   8.0515e-06 prot_I2H3Z8 + pmet_r_0179 → isoamylol + NAD  (cytoplasm)
   Genes: I2H4U6_TETBL

20. aldehyde dehydrogenase (isobutyl alcohol, NAD) (arm)
   H+ + isobutyraldehyde + NADH → pmet_r_0182  (cytoplasm)
   Genes: I2H4U6_TETBL or I2H8S2_TETBL or I2H4U6_TETBL or I2H3Z8_TETBL

21. aldehyde dehydrogenase (isobutyl alcohol, NAD) (No1)
   8.0515e-06 prot_I2H4U6 + pmet_r_0182 → isobutanol + NAD  (cytoplasm)
   Genes: I2H4U6_TETBL

22. aldehyde dehydrogenase (isobutyl alcohol, NAD) (No2)
   8.0515e-06 prot_I2H8S2 + pmet_r_0182 → isobutanol + NAD  (cytoplasm)
   Genes: I2H8S2_TETBL

23. aldehyde dehydrogenase (isobutyl alcohol, NAD) (No3)
   8.0515e-06 prot_I2H3Z8 + pmet_r_0182 → isobutanol + NAD  (cytoplasm)
   Genes: I2H4U6_TETBL

24. aldehyde dehydrogenase (tryptophol, NAD) (arm)
   H+ + indol-3-ylacetaldehyde + NADH → pmet_r_0186  (cytoplasm)
   Genes: I2H4U6_TETBL or I2H8S2_TETBL or I2H4U6_TETBL or I2H3Z8_TETBL

25. aldehyde dehydrogenase (tryptophol, NAD) (No1)
   8.0515e-06 prot_I2H4U6 + pmet_r_0186 → NAD + tryptophol  (cytoplasm)
   Genes: I2H4U6_TETBL

26. aldehyde dehydrogenase (tryptophol, NAD) (No2)
   8.0515e-06 prot_I2H8S2 + pmet_r_0186 → NAD + tryptophol  (cytoplasm)
   Genes: I2H8S2_TETBL

27. aldehyde dehydrogenase (tryptophol, NAD) (No3)
   8.0515e-06 prot_I2H3Z8 + pmet_r_0186 → NAD + tryptophol  (cytoplasm)
   Genes: I2H4U6_TETBL

28. formaldehyde dehydrogenase (No1)
   formaldehyde + glutathione + NAD + 3.1458e-06 prot_I2H3Z8 → H+ + NADH + S-formylglutathione  (cytoplasm)
   Genes: I2H3Z8_TETBL

29. succinate-semialdehyde dehydrogenase (NADP) (No1)
   H2O + NADP(+) + succinic semialdehyde + 1.5783e-06 prot_I2H5F0 → 2 H+ + NADPH + succinate  (cytoplasm)
   Genes: I2H5F0_TETBL

30. 2-aminoadipate transaminase, EC 2.6.1.39, 2.6.1.57, 2.6.1.7
   2-oxoadipic acid + L-glutamate → 2-oxoglutarate + L-2-aminoadipate  (cytoplasm)
   Genes: I2GZS2_TETBL

31. 2-aminoadipate transaminase (reversible), EC 2.6.1.39, 2.6.1.57, 2.6.1.7
   2-oxoglutarate + L-2-aminoadipate → 2-oxoadipic acid + L-glutamate  (cytoplasm)
   Genes: I2GZS2_TETBL

32. aspartate transaminase (reversible) (arm)
   L-glutamate + oxaloacetate → pmet_r_0216_REV  (cytoplasm)
   Genes: I2H048_TETBL or I2H8S6_TETBL

33. aspartate transaminase (reversible) (No1)
   4.8393e-07 prot_I2H048 + pmet_r_0216_REV → 2-oxoglutarate + L-aspartate  (cytoplasm)
   Genes: I2H048_TETBL

34. aspartate transaminase (arm)
   2-oxoglutarate + L-aspartate → pmet_r_0216  (cytoplasm)
   Genes: I2H048_TETBL or I2H8S6_TETBL

35. aspartate transaminase (No1)
   pmet_r_0216 + 8.6266e-07 prot_I2H048 → L-glutamate + oxaloacetate  (cytoplasm)
   Genes: I2H048_TETBL

36. aspartate transaminase (No2)
   pmet_r_0216 + 8.6266e-07 prot_I2H8S6 → L-glutamate + oxaloacetate  (cytoplasm)
   Genes: I2H8S6_TETBL

37. L-erythro-4-hydroxyglutamate:2-oxoglutarate aminotransferase (No1)
   2-oxoglutarate + erythro-4-hydroxy-L-glutamic acid + 8.6266e-07 prot_I2H048 → 4-hydroxy-2-oxoglutarate + L-glutamate  (cytoplasm)
   Genes: I2H048_TETBL

38. aspartate transaminase (reversible) (No2)
   4.8393e-07 prot_I2H8S6 + pmet_r_0216_REV → 2-oxoglutarate + L-aspartate  (cytoplasm)
   Genes: I2H8S6_TETBL

39. alcohol dehydrogenase (ethanol to acetaldehyde), EC 1.1.1.1
   ethanol + NAD → acetaldehyde + H+ + NADH  (cytoplasm)
   Genes: I2H4U6_TETBL or I2H8S2_TETBL or I2H4U6_TETBL

40. alcohol dehydrogenase, (acetaldehyde to ethanol), EC 1.1.1.1
   acetaldehyde + H+ + NADH → ethanol + NAD  (cytoplasm)
   Genes: I2H4U6_TETBL or I2H8S2_TETBL or I2H4U6_TETBL

41. acetaldehyde dehydrogenase, EC 1.2.1.3
   acetaldehyde + H2O + NAD → acetate + H+ + NADH  (cytoplasm)
   Genes: I2H8M2_TETBL or I2H5S2_TETBL

42. phenylalanine transaminase, EC 2.6.1.57, 2.6.1.7
   L-phenylalanine + pyruvate → keto-phenylpyruvate + L-alanine  (cytoplasm)
   Genes: I2GXU0_TETBL

43. tryptophan transaminase, EC 2.6.1.57, 2.6.1.7
   keto-phenylpyruvate + L-tryptophan → indole-3-pyruvate + L-phenylalanine  (cytoplasm)
   Genes: I2GXU0_TETBL

44. phenylalanine transaminase (reversible), EC 2.6.1.57, 2.6.1.7
   keto-phenylpyruvate + L-alanine → L-phenylalanine + pyruvate  (cytoplasm)
   Genes: I2GXU0_TETBL

45. tyrosine transaminase (reversible), EC 2.6.1.57, 2.6.1.7
   L-tyrosine + pyruvate → 3-(4-hydroxyphenyl)pyruvate + L-alanine  (cytoplasm)
   Genes: I2GXU0_TETBL

46. tyrosine transaminase, EC 2.6.1.57, 2.6.1.7
   3-(4-hydroxyphenyl)pyruvate + L-alanine → L-tyrosine + pyruvate  (cytoplasm)
   Genes: I2GXU0_TETBL

47. aspartate transaminase (No1)
   L-glutamate [mitochondrion] + oxaloacetate [mitochondrion] + 4.8393e-07 prot_I2H8S6 [cytoplasm] → 2-oxoglutarate [mitochondrion] + L-aspartate [mitochondrion]
   Genes: I2H8S6_TETBL

48. L-erythro-4-hydroxyglutamate:2-oxoglutarate aminotransferase (No1)
   2-oxoglutarate [mitochondrion] + erythro-4-hydroxy-L-glutamic acid [mitochondrion] + 8.6266e-07 prot_I2H8S6 [cytoplasm] → 4-hydroxy-2-oxoglutarate [mitochondrion] + L-glutamate [mitochondrion]
   Genes: I2H8S6_TETBL

49. aspartate transaminase (No1)
   2-oxoglutarate [peroxisome] + L-aspartate [peroxisome] + 8.6266e-07 prot_I2H048 [cytoplasm] → L-glutamate [peroxisome] + oxaloacetate [peroxisome]
   Genes: I2H048_TETBL

50. tyrosine transaminase (No1)
   3-(4-hydroxyphenyl)pyruvate [peroxisome] + L-glutamate [peroxisome] + 1.9841e-05 prot_I2H048 [cytoplasm] → 2-oxoglutarate [peroxisome] + L-tyrosine [peroxisome]
   Genes: I2H048_TETBL

51. L-erythro-4-hydroxyglutamate:2-oxoglutarate aminotransferase (No1)
   2-oxoglutarate [peroxisome] + erythro-4-hydroxy-L-glutamic acid [peroxisome] + 8.6266e-07 prot_I2H048 [cytoplasm] → 4-hydroxy-2-oxoglutarate [peroxisome] + L-glutamate [peroxisome]
   Genes: I2H048_TETBL

52. aspartate transaminase (reversible) (No1)
   L-glutamate [peroxisome] + oxaloacetate [peroxisome] + 4.8393e-07 prot_I2H048 [cytoplasm] → 2-oxoglutarate [peroxisome] + L-aspartate [peroxisome]
   Genes: I2H048_TETBL

Genes: I2GZS2_TETBL, I2H4U6_TETBL, I2H8S2_TETBL, I2H8M2_TETBL, I2H5S2_TETBL, I2GXU0_TETBL, I2H3Z8_TETBL, I2H048_TETBL, I2H8S6_TETBL, I2H5F0_TETBL